# Photosynthesis > photophosphorylation > photosystem II

Organism: Chondrus crispus
Source: MapMan bin assignment (Mercator4 X4, Ensembl Plants 39)

Photosynthesis > photophosphorylation > photosystem II > PS-II complex (18):
CHC_T00001103001, CHC_T00008339001, CHC_T00009123001, psbA, psbB, psbC, psbD, psbE, psbF, psbH, psbI, psbJ, psbK, psbL, psbN, psbT, psbV, psbZ

Photosynthesis > photophosphorylation > photosystem II > assembly and maintenance (9):
CHC_T00000384001, CHC_T00002563001, CHC_T00002659001, CHC_T00006717001, CHC_T00007922001, CHC_T00009275001, psb28, psb30, ycf39

Photosynthesis > photophosphorylation > photosystem II > photoprotection (4):
- CHC_T00007011001 (hypothetical protein)
- CHC_T00007661001 (hypothetical protein)
- CHC_T00008505001 (Light-harvest protein)
- CHC_T00008946001 (HAD-superfamily hydrolase)

Identifier: 1.1.1
Parent bin: Photosynthesis > photophosphorylation
Child terms with annotated genes: Photosynthesis > photophosphorylation > photosystem II > PS-II complex (18); Photosynthesis > photophosphorylation > photosystem II > assembly and maintenance (9); Photosynthesis > photophosphorylation > photosystem II > photoprotection (4)
